Lipid metabolism > sphingolipid biosynthesis > glycosylinositol phosphorylceramide (GIPC) biosynthesis > inositol phosphorylceramide synthase (IPCS)
Chenopodium quinoa, MapMan bin assignment (PLAZA 5.0)

Identifier: 5.4.14.1
Parent bin: Lipid metabolism > sphingolipid biosynthesis > glycosylinositol phosphorylceramide (GIPC) biosynthesis

Genes assigned to this bin (2):
- AUR62025472
- LOC110727986 (phosphatidylinositol:ceramide inositolphosphotransferase 1-like)
